Starch and sucrose metabolism - Propionimicrobium sp. PCR01-08-3
KEGG pathway prop00500
Organism: Propionimicrobium sp. PCR01-08-3 (Prokaryotes > Bacteria > Actinomycetota > Propionimicrobium)
Projected from a reference pathway through KEGG orthologs, so not all of it need apply to this organism.
Class: Metabolism > Carbohydrate metabolism

Trehalose biosynthesis, D-glucose-1P => trehalose (module M00565, partly present):
(1) D-Glucose 1-phosphate => ADP-glucose. ATP + D-Glucose 1-phosphate <=> Diphosphate + ADP-glucose (R00948, EC 2.7.7.27). Catalysed by glucose-1-phosphate adenylyltransferase: glgC (QQ658_09720).
(2) ADP-glucose => Amylose. Reaction R02421. No gene is listed for this step.
(3) Amylose <=> Starch (R02110, EC 2.4.1.18). Catalysed by 1,4-alpha-glucan branching enzyme: glgB (QQ658_05675).
(4) Starch => Maltodextrin. Starch + n H2O <=> (n+1) Maltodextrin (R11261, EC 3.2.1.68). Catalysed by isoamylase: QQ658_04425, glgX (QQ658_05690).
(5) Maltodextrin <=> 1-alpha-D-[(1->4)-alpha-D-Glucosyl](n-1)-alpha-D-glucopyranoside (R01824, EC 5.4.99.15). Catalysed by (1->4)-alpha-D-glucan 1-alpha-D-glucosylmutase: treY (QQ658_04840).
(6) 1-alpha-D-[(1->4)-alpha-D-Glucosyl](n-1)-alpha-D-glucopyranoside => alpha,alpha-Trehalose. 1-alpha-D-[(1->4)-alpha-D-Glucosyl](n-1)-alpha-D-glucopyranoside + H2O <=> alpha,alpha-Trehalose + Maltodextrin (R11256, EC 3.2.1.141). Catalysed by maltooligosyltrehalose trehalohydrolase: treZ (QQ658_04835).

Glycogen degradation, glycogen => glucose-6P (module M00855, partly present):
(1) Starch => D-Glucose 1-phosphate. Starch + Orthophosphate <=> Amylose + D-Glucose 1-phosphate (R02111, EC 2.4.1.1). Catalysed by glycogen phosphorylase: glgP (QQ658_05685); 4-alpha-glucanotransferase: malQ (QQ658_02930), malQ (QQ658_13005).
(2) D-Glucose 1-phosphate <=> D-Glucose 6-phosphate (R08639, EC 5.4.2.2). Catalysed by phosphoglucomutase: pgm (QQ658_05665).

Further reactions:
- D-Glucose 1-phosphate => UDP-glucose. UTP + D-Glucose 1-phosphate <=> Diphosphate + UDP-glucose (R00289, EC 2.7.7.9). Catalysed by UTP--glucose-1-phosphate uridylyltransferase: QQ658_01530.
- D-Glucose => D-Glucose 6-phosphate. ATP + D-Glucose <=> ADP + D-Glucose 6-phosphate (R00299, EC 2.7.1.2). Catalysed by glucokinase: QQ658_12875.
- D-Glucose 6-phosphate <=> D-Fructose 6-phosphate (R00771, EC 5.3.1.9). Catalysed by glucose-6-phosphate isomerase: pgi (QQ658_00055).
- D-Glucose 1-phosphate + ADP-glucose => alpha-Maltose 1-phosphate. ADP-glucose + D-Glucose 1-phosphate <=> ADP + alpha-Maltose 1-phosphate (R11530, EC 2.4.1.342). Catalysed by alpha-maltose-1-phosphate synthase: glgA (QQ658_09725).
- alpha-Maltose 1-phosphate => Amylose. alpha-Maltose 1-phosphate + Amylose(n) <=> Orthophosphate + Amylose(n+2) (R09994, EC 2.4.99.16). Catalysed by starch synthase (maltosyl-transferring): QQ658_05680.
- Cellobiose => D-Glucose. Cellobiose + H2O <=> 2 D-Glucose (R00306, EC 3.2.1.21). Catalysed by beta-glucosidase: QQ658_09270.
- Cellodextrin => Cellobiose + D-Glucose. Cellodextrin + (n-2) H2O <=> (n-2) D-Glucose + Cellobiose (R02887, EC 3.2.1.21). Catalysed by beta-glucosidase: QQ658_09270.
- Maltose => D-Glucose. Maltose + H2O <=> 2 D-Glucose (R00028, EC 3.2.1.20). Catalysed by alpha-glucosidase: QQ658_09670.
- Maltose => D-Glucose + beta-D-Glucose 1-phosphate. Maltose + Orthophosphate <=> D-Glucose + beta-D-Glucose 1-phosphate (R01555, EC 2.4.1.8). Catalysed by maltose phosphorylase: QQ658_11275.
- Maltose => D-Glucose + Amylose. Amylose + n D-Glucose <=> n Maltose (R05196, EC 2.4.1.25). Catalysed by 4-alpha-glucanotransferase: malQ.
- Sucrose => D-Glucose + D-Fructose. Sucrose + H2O <=> D-Fructose + D-Glucose (R00801, EC 3.2.1.20, 3.2.1.26). Catalysed by alpha-glucosidase: QQ658_09670; beta-fructofuranosidase: QQ658_03555.
- D-Fructose => D-Fructose 6-phosphate. ATP + D-Fructose <=> ADP + D-Fructose 6-phosphate (R00760, EC 2.7.1.4). Catalysed by fructokinase: QQ658_12535.
- Sucrose 6-phosphate => D-Fructose + D-Glucose 6-phosphate. Sucrose 6-phosphate + H2O <=> D-Fructose + D-Glucose 6-phosphate (R03921, EC 3.2.1.26). Catalysed by beta-fructofuranosidase: QQ658_03555.
- beta-D-Glucoside => D-Glucose. beta-D-Glucoside + H2O <=> D-Glucose + ROH (R03527, EC 3.2.1.21). Catalysed by beta-glucosidase: QQ658_09270.
